# D-Amino acid metabolism - Sporosarcina pasteurii
KEGG pathway spae00470
Organism: Sporosarcina pasteurii (Prokaryotes > Bacteria > Bacilli > Sporosarcina)
Genes are placed on KEGG's reference pathway by orthology. The organism may not use every step.
Only part of this genome's gene assignments is listed here.
Class: Metabolism > Metabolism of other amino acids

[Reactions]
* D-Ornithine <=> 5-Amino-2-oxopentanoic acid. D-Ornithine + 2-Oxo acid <=> 5-Amino-2-oxopentanoic acid + D-Amino acid (R02459, EC 2.6.1.21). Catalysed by D-alanine transaminase: dat (E2C16_02510).
* D-Arginine <=> 5-Guanidino-2-oxopentanoate. D-Arginine + 2-Oxo acid <=> 5-Guanidino-2-oxopentanoate + D-Amino acid (R02924, EC 2.6.1.21). Catalysed by D-alanine transaminase: dat.
* L-Alanine <=> D-Alanine (R00401, EC 5.1.1.1). Catalysed by alanine racemase: alr (E2C16_15130).
* D-Alanine <=> Pyruvate. D-Alanine + 2-Oxoglutarate <=> Pyruvate + D-Glutamate (R01148, EC 2.6.1.21). Catalysed by D-alanine transaminase: dat.
* D-Alanine => D-Alanyl-D-alanine. ATP + 2 D-Alanine <=> ADP + Orthophosphate + D-Alanyl-D-alanine (R01150, EC 6.3.2.4). Catalysed by D-alanine-D-alanine ligase: E2C16_15085.
* D-Alanine <=> Pyruvate. D-Amino acid + Pyruvate <=> 2-Oxo acid + D-Alanine (R01344, EC 2.6.1.21). Catalysed by D-alanine transaminase: dat.
* L-Aspartate <=> D-Aspartate (R00491, EC 5.1.1.13). Catalysed by aspartate racemase: E2C16_00325.
* D-Glutamine => D-Glutamate. D-Glutamine + H2O <=> D-Glutamate + Ammonia (R01579, EC 3.5.1.2). Catalysed by phosphoribosylformylglycinamidine synthase subunit PurQ / glutaminase: purQ (E2C16_15710).
* D-Glutamate => UDP-N-acetylmuramoyl-L-alanyl-D-glutamate. ATP + UDP-N-acetylmuramoyl-L-alanine + D-Glutamate <=> ADP + Orthophosphate + UDP-N-acetylmuramoyl-L-alanyl-D-glutamate (R02783, EC 6.3.2.9). Catalysed by UDP-N-acetylmuramoylalanine--D-glutamate ligase: E2C16_09055.
* N-Acetyl-D-glutamate <=> N-Acetyl-L-glutamate (R13097, EC 5.1.1.25). Catalysed by L-Ala-D/L-Glu epimerase / N-acetyl-D-glutamate racemase: E2C16_01950.
* L-Glutamate <=> D-Glutamate (R00260, EC 5.1.1.3). Catalysed by glutamate racemase: racE (E2C16_03155).
* D-Serine <=> Pyruvate. D-Serine <=> Pyruvate + Ammonia (R00221, EC 4.3.1.18). Catalysed by D-serine dehydratase: E2C16_13875.
* D-Phenylalanine <=> Phenylpyruvate. D-Phenylalanine + 2-Oxoglutarate <=> Phenylpyruvate + D-Glutamate (R01582, EC 2.6.1.21). Catalysed by D-alanine transaminase: dat.
* meso-2,6-Diaminoheptanedioate => L-Lysine. meso-2,6-Diaminoheptanedioate <=> L-Lysine + CO2 (R00451, EC 4.1.1.20). Catalysed by diaminopimelate decarboxylase: lysA (E2C16_07645).
* D-Lysine => 6-Amino-2-oxohexanoate. D-Lysine + 2-Oxo acid <=> 6-Amino-2-oxohexanoate + D-Amino acid (R02851, EC 2.6.1.21). Catalysed by D-alanine transaminase: dat.
